Pentose phosphate pathway in Micrococcus terreus CGMCC 1 7054
Subsystem of EMBL GEMs Micrococcus terreus CGMCC 1 7054, a genome-scale metabolic model of Micrococcus terreus CGMCC 1 7054. It holds 9 reactions and 8 genes.
The model file names no subsystems; reactions are grouped by the subsystem or pathway that their identifiers have in BiGG, VMH, KEGG or MetaCyc, so a group may be only a fragment of its pathway.

- Sedoheptulose 1,7-bisphosphate <-> Dihydroxyacetone phosphate + D-Erythrose 4-phosphate in the cytosol. Sedoheptulose 1,7-bisphosphate D-glyceraldehyde-3-phosphate-lyase (EC 4.1.2.13), encoded by WP_091699665.1.
- Glyceraldehyde 3-phosphate + Sedoheptulose 7-phosphate <-> D-Erythrose 4-phosphate + D-Fructose 6-phosphate in the cytosol. Transaldolase (EC 2.2.1.2), encoded by WP_091696981.1.
- D-Erythrose 4-phosphate + D-Xylulose 5-phosphate <-> D-Fructose 6-phosphate + Glyceraldehyde 3-phosphate in the cytosol. Transketolase (EC 2.2.1.1), encoded by WP_091696978.1.
- Alpha-D-Ribose 5-phosphate + D-Xylulose 5-phosphate <-> Glyceraldehyde 3-phosphate + Sedoheptulose 7-phosphate in the cytosol. Transketolase (EC 2.2.1.1), encoded by WP_091696978.1.
- D-Glucose 6-phosphate + Nicotinamide adenine dinucleotide phosphate <-> 6-phospho-D-glucono-1,5-lactone + H+ + Nicotinamide adenine dinucleotide phosphate - reduced in the cytosol. Glucose 6-phosphate dehydrogenase (EC 1.1.1.49), encoded by WP_091696986.1.
- 6-phospho-D-glucono-1,5-lactone + H2O -> 6-Phospho-D-gluconate + H+ in the cytosol. 6-phosphogluconolactonase (EC 3.1.1.31), encoded by WP_091696988.1.
- 6-Phospho-D-gluconate + Nicotinamide adenine dinucleotide phosphate -> CO2 + Nicotinamide adenine dinucleotide phosphate - reduced + D-Ribulose 5-phosphate in the cytosol. Phosphogluconate dehydrogenase (EC 1.1.1.44), encoded by WP_091694324.1.
- D-Ribulose 5-phosphate <-> D-Xylulose 5-phosphate in the cytosol. Ribulose 5-phosphate 3-epimerase (EC 5.1.3.1), encoded by WP_091694029.1.
- Alpha-D-Ribose 5-phosphate <-> D-Ribulose 5-phosphate in the cytosol. Ribose-5-phosphate isomerase (EC 5.3.1.6), encoded by WP_091694228.1.

Genes: WP_091699665.1, WP_091696986.1, WP_091694324.1, WP_091696988.1, WP_091694029.1, WP_091694228.1, WP_091696981.1, WP_091696978.1